KBase model GCF_000524555.1: Lipopolysaccharide Biosynthesis / Recycling
Organism: Mesomycoplasma bovoculi M165/69
10 reactions.
The model file names no subsystems; reactions are grouped by the subsystem or pathway that their identifiers have in BiGG, VMH, KEGG or MetaCyc, so a group may be only a fragment of its pathway.

1. LPS heptose kinase I (LPS core synthesis) (rxn08708_c0)
   ATP + heptosyl-heptosyl-kdo2-lipidA → ADP + 4 H+ + phospho-heptosyl-heptosyl-kdo2-lipidA  (cytosol)

2. heptosyltransferase III (LPS core synthesis) (rxn08712_c0)
   ADP-L-glycero-D-manno-heptose + phospho-heptosyl-heptosyl-kdo2-lipidA → ADP + heptosyl-phospho-heptosyl-heptosyl-kdo2-lipidA  (cytosol)

3. LPS heptose kinase II (LPS core synthesis) (rxn08709_c0)
   ATP + heptosyl-phospho-heptosyl-heptosyl-kdo2-lipidA → ADP + H+ + phospho-heptosyl-phospho-heptosyl-heptosyl-kdo2-lipidA  (cytosol)

4. 3-deoxy-D-manno-octulosonic acid transferase III (LPS core biosynthesis) (rxn08954_c0)
   CMP-KDO + phospho-heptosyl-phospho-heptosyl-heptosyl-kdo2-lipidA → CMP + H+ + kdo-phospho-heptosyl-phospho-heptosyl-heptosyl-kdo2-lipidA  (cytosol)

5. rhamnosyltransferase I (LPS core biosynthesis) (rxn09225_c0)
   4 H+ + dTDP-rhamnose + kdo-phospho-heptosyl-phospho-heptosyl-heptosyl-kdo2-lipidA → dTDP + inner core oligosaccharide lipid A  (cytosol)

6. glucosyltransferase I (LPS core synthesis) (rxn08618_c0)
   UDP-glucose + inner core oligosaccharide lipid A → UDP + 4 H+ + glucosyl-inner core oligosaccharide lipid A  (cytosol)

7. galactosyltransferase I (LPS core synthesis) (rxn08583_c0)
   UDP-glucose + glucosyl-inner core oligosaccharide lipid A → UDP + galactosyl-glucosyl-inner core oligosaccharide lipid A  (cytosol)

8. glucosyltransferase II (LPS core synthesis) (rxn08619_c0)
   UDP-glucose + galactosyl-glucosyl-inner core oligosaccharide lipid A → UDP + glucosyl-galactosyl-glucosyl-inner core oligosaccharide lipid A  (cytosol)

9. glucosyltransferase III (LPS core synthesis) (rxn08620_c0)
   UDP-glucose + glucosyl-galactosyl-glucosyl-inner core oligosaccharide lipid A → UDP + glucosyl-glucosyl-galactosyl-glucosyl-inner core oligosaccharide lipid A  (cytosol)

10. heptosyltransferase IV (LPS core synthesis) (rxn08713_c0)
   ADP-L-glycero-D-manno-heptose + glucosyl-glucosyl-galactosyl-glucosyl-inner core oligosaccharide lipid A → ADP + core oligosaccharide lipid A  (cytosol)